A KEGG organism pathway
Organism: Homarus americanus (American lobster) (Eukaryotes > Animals > other Arthropods > Crustaceans)
Projected from a reference pathway through KEGG orthologs, so not all of it need apply to this organism.

[Reaction sequence 1 (genes listed for only part of it)]
(1) D-Glucose 1-phosphate => UDP-glucose. UTP + D-Glucose 1-phosphate <=> Diphosphate + UDP-glucose (R00289, EC 2.7.7.9). Catalysed by UTP--glucose-1-phosphate uridylyltransferase: 121855000, 121868847.
(2) UDP-glucose => UDP-glucuronate. UDP-glucose + H2O + 2 NAD+ <=> UDP-glucuronate + 2 NADH + 2 H+ (R00286, EC 1.1.1.22). Catalysed by UDPglucose 6-dehydrogenase: sgl (121876388).
(3) UDP-glucuronate <=> beta-D-Glucuronoside. UDP-glucuronate + ROH <=> UDP + beta-D-Glucuronoside (R01383, EC 2.4.1.17). Catalysed by glucuronosyltransferase: 121856452, 121857483, 121858207, 121859298, 121866129, 121867542, 121871301, 121873672, 121873673, 121873674.
(4) beta-D-Glucuronoside => D-Glucuronate. H2O + beta-D-Glucuronoside <=> D-Glucuronate + Alcohol (R01478, EC 3.2.1.31). Catalysed by beta-glucuronidase: 121858588.
(5) D-Glucuronate <=> L-Gulonate. L-Gulonate + NADP+ <=> D-Glucuronate + NADPH + H+ (R01481, EC 1.1.1.2). Catalysed by alcohol dehydrogenase (NADP+): 121858559, 121869781, 121879740.
(6) L-Gulonate <=> L-Gulono-1,4-lactone. L-Gulono-1,4-lactone + H2O <=> L-Gulonate (R02933, EC 3.1.1.17). Catalysed by gluconolactonase: 121865174, 121874311, 121880125.
(7) L-Gulono-1,4-lactone => Ascorbate. Reaction R03184 then R00647 or R10053. No gene is listed for this step.

[Further reactions]
- myo-Inositol => D-Glucuronate. myo-Inositol + Oxygen <=> D-Glucuronate + H2O (R01184, EC 1.13.99.1). Catalysed by inositol oxygenase: 121875719.
- UDP-glucuronate => D-Glucuronate. UDP-glucuronate + H2O <=> UDP + D-Glucuronate (R08615, EC 2.4.1.17). Catalysed by glucuronosyltransferase: 121856452, 121857483, 121858207, 121859298, 121866129, 121867542, 121871301, 121873672, 121873673, 121873674.
- D-Glucuronolactone <=> D-Glucarate. D-Glucuronolactone + NAD+ + 2 H2O <=> D-Glucarate + NADH + H+ (R02957, EC 1.2.1.3). Catalysed by aldehyde dehydrogenase (NAD+): Aldh (121854354), 121860149, 121879708; aldehyde dehydrogenase family 9 member A1: 121858672; aldehyde dehydrogenase family 7 member A1: Aldh7A1 (121880028).
- 2,5-Dioxopentanoate <=> 2-Oxoglutarate. 2,5-Dioxopentanoate + NADP+ + H2O <=> 2-Oxoglutarate + NADPH + H+ (R00264, EC 1.2.1.3). Catalysed by aldehyde dehydrogenase (NAD+): Aldh, 121860149, 121879708.

The pathway described above: Ascorbate and aldarate metabolism - Homarus americanus (American lobster)
KEGG pathway hame00053
Class: Metabolism > Carbohydrate metabolism
